AMP biosynthesis via salvage pathway in Candidatus Micropelagius thuwalensis

Class: Purine metabolism. Proteins placed by automatic annotation (unreviewed entries).

Sub-pathway: AMP from ADP
Step 1 of 1: adenylate kinase (EC 2.7.4.3). Genes: rplQ (RS24_00041, U2WUA7)
  AMP + ATP = 2 ADP [RHEA:12973]

Not placed at a step:
Other members. Genes: rpsA (RS24_01659, U2XV59)
